N-glycan degradation in Bacteroides vulgatus PC510
Subsystem of AGORA2 Bacteroides vulgatus PC510, a genome-scale metabolic model of Bacteroides vulgatus PC510, version 2.01. It holds 7 reactions and 49 genes.

1. alpha-L-fucoside fucohydrolase
   alpha-L-Fucoside + H2O <=> L-fucose + alcohol  (cytosol)
   Genes: WP_008782201.1 or CUU_RS06540 or CUU_RS00850 or WP_005842934.1 or CUU_RS14335

2. Acylneuraminyl hydrolase
   N-acetylneuraminate + GT1b <=> GQ1 + H2O  (cytosol)
   Genes: CUU_RS09405 or WP_005843100.1

3. Acylneuraminyl hydrolase
   N-acetylneuraminate + D-galactosyl-N-acylsphingosine + H+ <=> N-Acetylneuraminyl-Galactosylceramide + H2O  (cytosol)
   Genes: WP_005843100.1 or CUU_RS09405

4. beta-D-mannoside mannohydrolase
   beta-D-Mannoside + H2O <=> D-Mannose + ROH  (cytosol)
   Genes: CUU_RS15030 or WP_005840419.1

5. D-Glucoside glucohydrolase, EC 3.2.1.20, 3.2.1.22
   D-Glucoside + H2O <=> D-glucose + ROH  (cytosol)
   Genes: WP_005840419.1 or CUU_RS15030

6. D-Galactosyl-N-acetyl-D-galactosaminyl-(N-acetylneuraminyl)-D- galactosyl-D-glucosylceramide galactohydrolase
   ganglioside GM1 + H2O <=> N-Acetyl-D-galactosaminyl-1,4-beta-N-acetylneuraminyl-2,3-alpha-D- galactosyl-1,4-beta-D-glucosylceramide + D-Galactose  (cytosol)
   Genes: CUU_RS15555 or WP_005845752.1 or CUU_RS13685 or CUU_RS05860 or CUU_RS02365 or CUU_RS15055 or CUU_RS07885 or CUU_RS08065 or WP_005840410.1 or CUU_RS07890 or CUU_RS17465 or CUU_RS04000 or CUU_RS17950 or CUU_RS06520 or CUU_RS08070 or CUU_RS15545 or CUU_RS10540 or CUU_RS14330 or WP_005842585.1 or WP_005842838.1 or CUU_RS10180 or WP_005840124.1 or WP_005843771.1 or WP_005840749.1 or CUU_RS07920 or WP_032938910.1 or WP_005845677.1 or WP_011965526.1 or CUU_RS15280 or CUU_RS08075 or CUU_RS03920 or WP_032938143.1 or WP_005843760.1 or WP_005843661.1 or WP_005840275.1 or CUU_RS10025 or CUU_RS03885 or WP_005845722.1

7. UDP-alpha-D-galactose:D-galactosyl-(1->4)-beta-D-glucosyl-R 3-beta-galactosyltransferase
   D-Galactosyl-1,4-beta-D-glucosyl-R + UDP-D-galactose(2-) <=> D-Galactosyl-1,3-beta-D-galactosyl-1,4-beta-D-glucosyl-R + H+ + UDP  (cytosol)
   Genes: CUU_RS03765 or WP_005845811.1